A KEGG organism pathway
Organism: Aliivibrio salmonicida (Prokaryotes > Bacteria > other Gammaproteobacteria > Aliivibrio)
Projected from a reference pathway through KEGG orthologs, so not all of it need apply to this organism.

[Reaction sequence 1]
1) Phosphoenolpyruvate + CO2 => Oxaloacetate. Orthophosphate + Oxaloacetate <=> H2O + Phosphoenolpyruvate + CO2 (R00345, EC 4.1.1.31). Catalysed by phosphoenolpyruvate carboxylase: ppc (VSAL_I2754).
2) Oxaloacetate => (S)-Malate. (S)-Malate + NAD+ <=> Oxaloacetate + NADH + H+ (R00342, EC 1.1.1.37). Catalysed by malate dehydrogenase: mdh (VSAL_I0359).

[Reaction sequence 2 (genes listed for only part of it)]
1) CO2 + D-Ribulose 1,5-bisphosphate => 3-Phospho-D-glycerate. Reaction R00024. No gene is listed for this step.
2) 3-Phospho-D-glycerate => 3-Phospho-D-glyceroyl phosphate. ATP + 3-Phospho-D-glycerate <=> ADP + 3-Phospho-D-glyceroyl phosphate (R01512, EC 2.7.2.3). Catalysed by phosphoglycerate kinase: pgk (VSAL_I0556).
3) 3-Phospho-D-glyceroyl phosphate => D-Glyceraldehyde 3-phosphate. D-Glyceraldehyde 3-phosphate + Orthophosphate + NAD+ <=> 3-Phospho-D-glyceroyl phosphate + NADH + H+ (R01061, EC 1.2.1.12). Catalysed by glyceraldehyde 3-phosphate dehydrogenase (phosphorylating): gap (VSAL_I1849).
4) D-Glyceraldehyde 3-phosphate <=> Glycerone phosphate (R01015, EC 5.3.1.1). Catalysed by triosephosphate isomerase (TIM): tpiA (VSAL_I0283).
5) D-Glyceraldehyde 3-phosphate + Glycerone phosphate => D-Fructose 1,6-bisphosphate. D-Fructose 1,6-bisphosphate <=> Glycerone phosphate + D-Glyceraldehyde 3-phosphate (R01068, EC 4.1.2.13). Catalysed by fructose-bisphosphate aldolase, class II: fbaA (VSAL_I0557).
6) D-Fructose 1,6-bisphosphate => D-Fructose 6-phosphate. D-Fructose 1,6-bisphosphate + H2O <=> D-Fructose 6-phosphate + Orthophosphate (R00762, EC 3.1.3.11). Catalysed by fructose-1,6-bisphosphatase II: glpX (VSAL_I0287); fructose-1,6-bisphosphatase I: fbp (VSAL_I0346).
7) D-Fructose 6-phosphate + D-Glyceraldehyde 3-phosphate <=> D-Erythrose 4-phosphate + D-Xylulose 5-phosphate (R01067, EC 2.2.1.1). Catalysed by transketolase: tktA (VSAL_I0554), tktA (VSAL_II0520).
8) D-Erythrose 4-phosphate + Glycerone phosphate => Sedoheptulose 1,7-bisphosphate. Sedoheptulose 1,7-bisphosphate <=> Glycerone phosphate + D-Erythrose 4-phosphate (R01829, EC 4.1.2.13). Catalysed by fructose-bisphosphate aldolase, class II: fbaA.
9) From the product of step 7: D-Erythrose 4-phosphate + D-Fructose 6-phosphate => Sedoheptulose 7-phosphate + D-Glyceraldehyde 3-phosphate. Sedoheptulose 7-phosphate + D-Glyceraldehyde 3-phosphate <=> D-Erythrose 4-phosphate + D-Fructose 6-phosphate (R08575, EC 2.2.1.2). Catalysed by transaldolase: talB (VSAL_II0521).
10) From the product of step 8: Sedoheptulose 1,7-bisphosphate => Sedoheptulose 7-phosphate. Reaction R01845. No gene is listed for this step.
11) Sedoheptulose 7-phosphate + D-Glyceraldehyde 3-phosphate <=> D-Ribose 5-phosphate + D-Xylulose 5-phosphate (R01641, EC 2.2.1.1). Catalysed by transketolase: tktA.
12) D-Ribose 5-phosphate <=> D-Ribulose 5-phosphate (R01056, EC 5.3.1.6). Catalysed by ribose 5-phosphate isomerase A: rpiA (VSAL_I2542).
13) From the product of step 11: D-Xylulose 5-phosphate => D-Ribulose 5-phosphate. D-Ribulose 5-phosphate <=> D-Xylulose 5-phosphate (R01529, EC 5.1.3.1). Catalysed by ribulose-phosphate 3-epimerase: rpe (VSAL_I2726).
14) D-Ribulose 5-phosphate => D-Ribulose 1,5-bisphosphate. ATP + D-Ribulose 5-phosphate <=> ADP + D-Ribulose 1,5-bisphosphate (R01523, EC 2.7.1.19). Catalysed by phosphoribulokinase: cfxP (VSAL_I0294).

[Further reactions]
Oxaloacetate => Phosphoenolpyruvate. ATP + Oxaloacetate <=> ADP + Phosphoenolpyruvate + CO2 (R00341, EC 4.1.1.49). Catalysed by phosphoenolpyruvate carboxykinase (ATP): pckA (VSAL_I2928).
(S)-Malate <=> Pyruvate + CO2. (S)-Malate + NADP+ <=> Pyruvate + CO2 + NADPH + H+ (R00216, EC 1.1.1.40). Catalysed by malate dehydrogenase (oxaloacetate-decarboxylating)(NADP+): maeB (VSAL_I2745).

The pathway described above: Carbon fixation in photosynthetic organisms - Aliivibrio salmonicida
KEGG pathway vsa00710
Class: Metabolism > Energy metabolism

[Modules complete in this genome]
CAM (Crassulacean acid metabolism), dark (M00168)
